A KEGG organism pathway
Organism: Bacillus nitratireducens (Prokaryotes > Bacteria > Bacilli > Bacillus)
Genes are placed on KEGG's reference pathway by orthology. The organism may not use every step.

Reactions
  3-[(3aS,4S,5R,7aS)-5-Hydroxy-7a-methyl-1-oxooctahydro-1H-inden-4-yl]-3-oxopropanoyl-CoA => Acetyl-CoA + (3aS,4S,5R,7aS)-5-Hydroxy-7a-methyl-1-oxooctahydro-1H-indene-4-carboxyl-CoA. 3-[(3aS,4S,5R,7aS)-5-Hydroxy-7a-methyl-1-oxooctahydro-1H-inden-4-yl]-3-oxopropanoyl-CoA + CoA <=> (3aS,4S,5R,7aS)-5-Hydroxy-7a-methyl-1-oxooctahydro-1H-indene-4-carboxyl-CoA + Acetyl-CoA (R13479, EC 2.3.1.16). Catalysed by acetyl-CoA acyltransferase: GSN03_23940.
  9-Carboxy-6-methyl-3,7-dioxononanoyl-CoA => Acetyl-CoA + 7-Carboxy-4-methyl-5-oxoheptanoyl-CoA. 9-Carboxy-6-methyl-3,7-dioxononanoyl-CoA + CoA <=> 7-Carboxy-4-methyl-5-oxoheptanoyl-CoA + Acetyl-CoA (R13483, EC 2.3.1.16). Catalysed by acetyl-CoA acyltransferase: GSN03_23940.
  3,24-Dioxocholest-4-en-26-oyl-CoA => Propanoyl-CoA + 3-Oxochol-4-en-24-oyl-CoA. 3,24-Dioxocholest-4-en-26-oyl-CoA + CoA <=> 3-Oxochol-4-en-24-oyl-CoA + Propanoyl-CoA (R13467, EC 2.3.1.16). Catalysed by acetyl-CoA acyltransferase: GSN03_23940.
  3,22-Dioxochol-4-en-24-oyl-CoA => Acetyl-CoA + 3-Oxopregnene-20-carboxyl-CoA. 3,22-Dioxochol-4-en-24-oyl-CoA + CoA <=> 3-Oxopregnene-20-carboxyl-CoA + Acetyl-CoA (R13471, EC 2.3.1.16). Catalysed by acetyl-CoA acyltransferase: GSN03_23940.

This pathway is Steroid degradation - Bacillus nitratireducens.
KEGG pathway bnt00984
Class: Metabolism > Xenobiotics biodegradation and metabolism
